Pathway: Pinene, camphor and geraniol degradation - Thermoproteus tenax
KEGG pathway ttn00907
Organism: Thermoproteus tenax (Prokaryotes > Archaea > Thermoproteota > Thermoproteus)
Derived from the reference map by orthology, which does not show that the pathway is active here.
Class: Metabolism > Metabolism of terpenoids and polyketides

Reactions:
  7-Methyl-3-oxo-6-octenoyl-CoA => 5-Methylhex-4-enoyl-CoA. 7-Methyl-3-oxo-6-octenoyl-CoA + CoA <=> 5-Methylhex-4-enoyl-CoA + Acetyl-CoA (R08091, EC 2.3.1.16). Catalysed by acetyl-CoA acyltransferase: TTX_1029.
  5-Methyl-3-oxo-4-hexenoyl-CoA => 3-Methylcrotonyl-CoA. 5-Methyl-3-oxo-4-hexenoyl-CoA + CoA <=> 3-Methylcrotonyl-CoA + Acetyl-CoA (R08095, EC 2.3.1.16). Catalysed by acetyl-CoA acyltransferase: TTX_1029.
